RNA processing > RNA modification > tRNA methylation > TRM11-TRM112 tRNA guanosine-methyltransferase complex > component TRM112
Anthoceros agrestis, MapMan bin assignment (PLAZA 5.0)

Identifier: 16.5.7.5.2
Parent bin: RNA processing > RNA modification > tRNA methylation > TRM11-TRM112 tRNA guanosine-methyltransferase complex

Genes assigned to this bin (1):
- AagrBONN_evm.TU.Sc2ySwM_344.4664
